Organism: Corynebacterium urogenitale. Proteins placed by automatic annotation (unreviewed entries).

Member: apolipoprotein N-acyltransferase (EC 2.3.1.269). Genes: lnt (CUROG_04740, A0A5J6Z804)
  N-terminal S-1,2-diacyl-sn-glyceryl-L-cysteinyl-[lipoprotein] + a glycerophospholipid = N-acyl-S-1,2-diacyl-sn-glyceryl-L-cysteinyl-[lipoprotein] + a 2-acyl-sn-glycero-3-phospholipid + H(+) [RHEA:48228]

Pathway: lipoprotein biosynthesis (N-acyl transfer) (protein modification) in Corynebacterium urogenitale.
